# Tyrosine metabolism - Streptomyces mirabilis
KEGG pathway smib00350
Organism: Streptomyces mirabilis (Prokaryotes > Bacteria > Actinomycetota > Streptomyces)
The steps and any description are KEGG's general ones. This genome's genes are matched to them by orthology.
Only part of this genome's gene assignments is listed here.
Class: Metabolism > Amino acid metabolism

## Reactions
L-Tyrosine <=> 3-(4-Hydroxyphenyl)pyruvate. L-Tyrosine + 2-Oxoglutarate <=> 3-(4-Hydroxyphenyl)pyruvate + L-Glutamate (R00734, EC 2.6.1.1). Catalysed by aspartate aminotransferase: SMIR_14805.
Homogentisate => 4-Maleylacetoacetate. Homogentisate + Oxygen <=> 4-Maleylacetoacetate (R02519, EC 1.13.11.5). Catalysed by homogentisate 1,2-dioxygenase: hmgA (SMIR_30945).
4-Fumarylacetoacetate => Acetoacetate + Fumarate. Acetoacetate + Fumarate <=> 4-Fumarylacetoacetate + H2O (R01364, EC 3.7.1.2). Catalysed by fumarylacetoacetase: fahA (SMIR_15105).
5-Carboxymethyl-2-hydroxymuconate <=> 5-Carboxy-2-oxohept-3-enedioate (R04379, EC 5.3.3.10). Catalysed by 5-carboxymethyl-2-hydroxymuconate isomerase: SMIR_27845.
L-Tyrosine => 3,4-Dihydroxy-L-phenylalanine. L-Tyrosine + Oxygen <=> 3,4-Dihydroxy-L-phenylalanine + H2O (R00731, EC 1.14.18.1). Catalysed by tyrosinase: SMIR_39840.
3,4-Dihydroxyphenylacetate => Homovanillate. S-Adenosyl-L-methionine + 3,4-Dihydroxyphenylacetate <=> S-Adenosyl-L-homocysteine + Homovanillate (R03304, EC 2.1.1.6). Catalysed by catechol O-methyltransferase: SMIR_27085.
5,6-Dihydroxyindole => Indole-5,6-quinone. 2 5,6-Dihydroxyindole + Oxygen <=> 2 Indole-5,6-quinone + 2 H2O (R04884, EC 1.14.18.1). Catalysed by tyrosinase: SMIR_39840.
Tyramine => 4-Hydroxyphenylacetaldehyde. Tyramine + H2O + Oxygen <=> 4-Hydroxyphenylacetaldehyde + Ammonia + Hydrogen peroxide (R02382, EC 1.4.3.21, 1.4.3.4). Catalysed by monoamine oxidase: SMIR_33500; primary-amine oxidase: SMIR_07025.
2,5-Dihydroxybenzoate => Maleylpyruvate. 2,5-Dihydroxybenzoate + Oxygen <=> Maleylpyruvate (R02656, EC 1.13.11.4). Catalysed by gentisate 1,2-dioxygenase: SMIR_37435.
Maleylpyruvate <=> 3-Fumarylpyruvate (R03868, EC 5.2.1.4). Catalysed by maleylpyruvate isomerase: SMIR_29395.
L-Tyrosine => Dopaquinone. 3,4-Dihydroxy-L-phenylalanine + L-Tyrosine + Oxygen <=> Dopaquinone + 3,4-Dihydroxy-L-phenylalanine + H2O (R02078, EC 1.14.18.1). Catalysed by tyrosinase: SMIR_39840.
Dopamine => 3,4-Dihydroxyphenylacetaldehyde. Dopamine + H2O + Oxygen <=> 3,4-Dihydroxyphenylacetaldehyde + Ammonia + Hydrogen peroxide (R04300, EC 1.4.3.21, 1.4.3.4). Catalysed by monoamine oxidase: SMIR_33500; primary-amine oxidase: SMIR_07025.
Dopamine => 3-Methoxytyramine. S-Adenosyl-L-methionine + Dopamine <=> S-Adenosyl-L-homocysteine + 3-Methoxytyramine (R04301, EC 2.1.1.6). Catalysed by catechol O-methyltransferase: SMIR_27085.
3-Methoxytyramine => 3-Methoxy-4-hydroxyphenylacetaldehyde. 3-Methoxytyramine + H2O + Oxygen <=> 3-Methoxy-4-hydroxyphenylacetaldehyde + Hydrogen peroxide + Ammonia (R04890, EC 1.4.3.4). Catalysed by monoamine oxidase: SMIR_33500.
L-Noradrenaline => 3,4-Dihydroxymandelaldehyde. L-Noradrenaline + H2O + Oxygen <=> 3,4-Dihydroxymandelaldehyde + Ammonia + Hydrogen peroxide (R02532, EC 1.4.3.4). Catalysed by monoamine oxidase: SMIR_33500.
3,4-Dihydroxymandelate <=> 3-Methoxy-4-hydroxymandelate. S-Adenosyl-L-methionine + 3,4-Dihydroxymandelate <=> S-Adenosyl-L-homocysteine + 3-Methoxy-4-hydroxymandelate (R04887, EC 2.1.1.6). Catalysed by catechol O-methyltransferase: SMIR_27085.
L-Noradrenaline => L-Normetanephrine. S-Adenosyl-L-methionine + L-Noradrenaline <=> S-Adenosyl-L-homocysteine + L-Normetanephrine (R02534, EC 2.1.1.6). Catalysed by catechol O-methyltransferase: SMIR_27085.
L-Normetanephrine => 3-Methoxy-4-hydroxyphenylglycolaldehyde. L-Normetanephrine + H2O + Oxygen <=> 3-Methoxy-4-hydroxyphenylglycolaldehyde + Ammonia + Hydrogen peroxide (R04893, EC 1.4.3.4). Catalysed by monoamine oxidase: SMIR_33500.
L-Adrenaline => 3,4-Dihydroxymandelaldehyde. L-Adrenaline + H2O + Oxygen <=> 3,4-Dihydroxymandelaldehyde + Methylamine + Hydrogen peroxide (R02919, EC 1.4.3.4). Catalysed by monoamine oxidase: SMIR_33500.
L-Adrenaline => L-Metanephrine. S-Adenosyl-L-methionine + L-Adrenaline <=> S-Adenosyl-L-homocysteine + L-Metanephrine (R02920, EC 2.1.1.6). Catalysed by catechol O-methyltransferase: SMIR_27085.
L-Metanephrine => 3-Methoxy-4-hydroxyphenylglycolaldehyde. L-Metanephrine + H2O + Oxygen <=> 3-Methoxy-4-hydroxyphenylglycolaldehyde + Hydrogen peroxide + Methylamine (R04894, EC 1.4.3.4). Catalysed by monoamine oxidase: SMIR_33500.
3,4-Dihydroxyphenylethyleneglycol <=> 3,4-Dihydroxymandelaldehyde. 3,4-Dihydroxyphenylethyleneglycol + NAD+ <=> 3,4-Dihydroxymandelaldehyde + NADH + H+ (R04880, EC 1.1.1.1). Catalysed by S-(hydroxymethyl)glutathione dehydrogenase / alcohol dehydrogenase: SMIR_27320, SMIR_30985; acetaldehyde dehydrogenase / alcohol dehydrogenase: adhE (SMIR_40295); alcohol dehydrogenase, propanol-preferring: SMIR_05710, SMIR_24615, SMIR_38375.
3,4-Dihydroxyphenylethyleneglycol => 3-Methoxy-4-hydroxyphenylethyleneglycol. S-Adenosyl-L-methionine + 3,4-Dihydroxyphenylethyleneglycol <=> S-Adenosyl-L-homocysteine + 3-Methoxy-4-hydroxyphenylethyleneglycol (R04881, EC 2.1.1.6). Catalysed by catechol O-methyltransferase: SMIR_27085.
